Organism: Camptotheca acuminata
Source: CacuminataCyc enzyme list, placed on PMN pathways by enzyme name (computationally predicted pathway/genome database)

Steps:
1. oxaloacetate + L-glutamate <=> L-aspartate + 2-oxoglutarate (EC 2.6.1.1)
   enzyme: aspartate transaminase, encoded by CACGENE25683, CACGENE09110, CACGENE09702, CACGENE10509, CACGENE11629, CACGENE13461, CACGENE00158, CACGENE24223, CACGENE05925
2. L-aspartate + ATP => L-aspartyl-4-phosphate + ADP (EC 2.7.2.4)
   enzyme: aspartate kinase, encoded by CACGENE18526, CACGENE19910, CACGENE22480, CACGENE24348
3. L-aspartyl-4-phosphate + NADPH + H+ <=> L-aspartate 4-semialdehyde + phosphate + NADP+ (EC 1.2.1.11)
   enzyme: aspartate-semialdehyde dehydrogenase, encoded by CACGENE12932, CACGENE16019
4. L-aspartate 4-semialdehyde + NAD(P)H + H+ => L-homoserine + NAD(P)+ (EC 1.1.1.3)
   enzyme: homoserine dehydrogenase, encoded by CACGENE18526, CACGENE18869
5. L-homoserine + ATP => H+ + O-phospho-L-homoserine + ADP (EC 2.7.1.39)
   enzyme: homoserine kinase, encoded by CACGENE20197
6. O-phospho-L-homoserine + H2O => phosphate + L-threonine (EC 4.2.3.1)
   enzyme: threonine synthase, encoded by CACGENE08035, CACGENE01240

Genes (19): CACGENE25683, CACGENE09110, CACGENE09702, CACGENE10509, CACGENE11629, CACGENE13461, CACGENE00158, CACGENE24223, CACGENE05925, CACGENE18526, CACGENE19910, CACGENE22480, CACGENE24348, CACGENE12932, CACGENE16019, CACGENE18869, CACGENE20197, CACGENE08035, CACGENE01240

This is the pathway superpathway of L-threonine biosynthesis

Identifier: THRESYN-PWY
Pathway class: L-threonine Biosynthesis
Sub-pathways: L-aspartate biosynthesis; L-threonine biosynthesis; L-homoserine biosynthesis
Evidence in the reference record: computational

Summary (from the reference record of this pathway):
In AraCyc: The gene(s) encoding for the enzymes involved in threonine biosynthesis in Arabidopsis thaliana and other plants have been cloned followed by subsequent enzyme purification and identification of their functions [PMID 009501134] [PMID 9636674] [PMID 10429206]. The computational assignments of enzymes and genes to the pathway remain to be validated. In the meantime, more information on curated enzymes from other species can be obtained by clicking on the unification link for this pathway in MetaCyc (see below).
